Acetyl-CoA biosynthesis in Arthrobacter rhombi

Class: Metabolic intermediate biosynthesis. Proteins placed by automatic annotation (unreviewed entries).

Sub-pathway: acetyl-CoA from acetate
Step 1 of 2: acetate kinase (EC 2.7.2.1). Genes: ackA (FM101_07230, A0A1R4G234)
  acetate + ATP = acetyl phosphate + ADP [RHEA:11352]
Step 2 of 2: phosphate acetyltransferase (EC 2.3.1.8). Genes: FM101_07225 (A0A1R4G280)
  acetyl-CoA + phosphate = acetyl phosphate + CoA [RHEA:19521]
